Pathway: Alanine, aspartate and glutamate metabolism - Candidatus Fermentimicrarchaeum limneticum
KEGG pathway flt00250
Organism: Candidatus Fermentimicrarchaeum limneticum (Prokaryotes > Archaea > Microcaldota > Fermentimicrarchaeum)
The steps and any description are KEGG's general ones. This genome's genes are matched to them by orthology.
Class: Metabolism > Amino acid metabolism

## Reactions
- L-Glutamate <=> Ammonia + 2-Oxoglutarate. L-Glutamate + NAD+ + H2O <=> 2-Oxoglutarate + Ammonia + NADH + H+ (R00243, EC 1.4.1.3). Catalysed by glutamate dehydrogenase (NAD(P)+): Sv326_1037.
- L-Glutamate <=> Ammonia + 2-Oxoglutarate. L-Glutamate + NADP+ + H2O <=> 2-Oxoglutarate + Ammonia + NADPH + H+ (R00248, EC 1.4.1.3). Catalysed by glutamate dehydrogenase (NAD(P)+): Sv326_1037.
- L-Glutamine => Ammonia + L-Glutamate. L-Glutamine + H2O <=> L-Glutamate + Ammonia (R00256, EC 3.5.1.2, 6.3.5.5). Catalysed by carbamoyl-phosphate synthase large subunit: Sv326_1107; carbamoyl-phosphate synthase small subunit: Sv326_1106; phosphoribosylformylglycinamidine synthase subunit PurQ / glutaminase: Sv326_1074.
- L-Glutamine => Carbamoyl phosphate. 2 ATP + L-Glutamine + HCO3- + H2O <=> 2 ADP + Orthophosphate + L-Glutamate + Carbamoyl phosphate (R00575, EC 6.3.5.5). Catalysed by carbamoyl-phosphate synthase large subunit: Sv326_1107; carbamoyl-phosphate synthase small subunit: Sv326_1106.
- L-Glutamine => D-Glucosamine 6-phosphate. L-Glutamine + D-Fructose 6-phosphate <=> L-Glutamate + D-Glucosamine 6-phosphate (R00768, EC 2.6.1.16). Catalysed by glutamine---fructose-6-phosphate transaminase (isomerizing): Sv326_0792.
- L-Glutamine => 5-Phosphoribosylamine. 5-Phosphoribosylamine + Diphosphate + L-Glutamate <=> L-Glutamine + 5-Phospho-alpha-D-ribose 1-diphosphate + H2O (R01072, EC 2.4.2.14). Catalysed by amidophosphoribosyltransferase: Sv326_0239.
- L-Alanine <=> Pyruvate. L-Alanine + 2-Oxoglutarate <=> Pyruvate + L-Glutamate (R00258, EC 2.6.1.2). Catalysed by alanine-synthesizing transaminase: Sv326_0914.
- L-Aspartate <=> L-Asparagine. ATP + L-Aspartate + L-Glutamine + H2O <=> AMP + Diphosphate + L-Asparagine + L-Glutamate (R00578, EC 6.3.5.4). Catalysed by asparagine synthase (glutamine-hydrolysing): Sv326_0734.
- L-Aspartate => N6-(1,2-Dicarboxyethyl)-AMP. GTP + IMP + L-Aspartate <=> GDP + Orthophosphate + N6-(1,2-Dicarboxyethyl)-AMP (R01135, EC 6.3.4.4). Catalysed by adenylosuccinate synthase: Sv326_0873.
- N6-(1,2-Dicarboxyethyl)-AMP => Fumarate. N6-(1,2-Dicarboxyethyl)-AMP <=> Fumarate + AMP (R01083, EC 4.3.2.2). Catalysed by adenylosuccinate lyase: Sv326_0213.
- L-Aspartate => N-Carbamoyl-L-aspartate. Carbamoyl phosphate + L-Aspartate <=> Orthophosphate + N-Carbamoyl-L-aspartate (R01397, EC 2.1.3.2). Catalysed by aspartate carbamoyltransferase catalytic subunit: Sv326_1050; aspartate carbamoyltransferase regulatory subunit: Sv326_1049.
